Organism: Lacicoccus alkaliphilus DSM 16010. Proteins placed by automatic annotation (unreviewed entries).

Sub-pathway: glycine from L-serine
Step 1 of 1: glycine hydroxymethyltransferase (EC 2.1.2.1). Genes: glyA (SAMN02745189_02058, A0A1M7ICG6)
  (6R)-5,10-methylene-5,6,7,8-tetrahydrofolate + glycine + H2O = (6S)-5,6,7,8-tetrahydrofolate + L-serine [RHEA:15481]

Pathway: glycine biosynthesis (amino-acid biosynthesis) in Lacicoccus alkaliphilus DSM 16010.
